Carbohydrate-active enzymes of one genome, by CAZy family (locus or protein name [GenBank protein]).
Glycoside Hydrolases (GH) in 33 proteins; GlycosylTransferases (GT) in 16 proteins; Polysaccharide Lyases (PL) in 2 proteins; Carbohydrate Esterases (CE) in 2 proteins; Carbohydrate-Binding Modules (CBM) in 8 proteins

GH1
  ABVA99_08035 [XHV51414.1]
  ABVA99_06625 [XHV51146.1]
  ABVA99_03155 [XHV52466.1]
GH2
  ABVA99_07980 [XHV51403.1]
  ABVA99_07110 (UidA) [XHV51234.1]
GH3
  ABVA99_07075 [XHV51227.1]
GH13
  ABVA99_01830 [XHV52228.1]
  ABVA99_10465 (TreC) [XHV51855.1]
  ABVA99_01310 (DexB) [XHV52139.1]
  ABVA99_09520 [XHV51682.1]
  ABVA99_02975 [XHV52433.1]
GH23
  ABVA99_04970 [XHV52806.1]
GH25
  ABVA99_03325 [XHV52500.1]
GH32
  ABVA99_09385 [XHV51655.1]
GH35
  ABVA99_03625 [XHV52555.1]
GH38
  ABVA99_08055 [XHV51418.1]
GH73
  ABVA99_09345 [XHV51648.1]
  ABVA99_04290 [XHV52681.1]
  ABVA99_04295 [XHV52682.1]
  ABVA99_09180 [XHV51619.1]
GH77
  ABVA99_06485 (MalQ) [XHV51121.1]
GH84
  ABVA99_08040 [XHV51415.1]
GH88
  ABVA99_03475 [XHV52527.1]
GH92
  ABVA99_08020 [XHV51411.1]
GH125
  ABVA99_08050 [XHV51417.1]
GH170
  ABVA99_06615 (fragment) [XHV52954.1]
GHnc
  ABVA99_05065 [XHV52823.1]
  ABVA99_10860 [XHV51926.1]
  ABVA99_01575 [XHV52189.1]
GT2
  ABVA99_04015 [XHV52627.1]
  ABVA99_03990 [XHV52622.1]
  ABVA99_02945 [XHV52428.1]
  ABVA99_04005 [XHV52625.1]
GT4
  ABVA99_04030 [XHV52630.1]
  ABVA99_02985 [XHV52435.1]
  ABVA99_02980 [XHV52434.1]
  ABVA99_03985 (Cps2T) [XHV52621.1]
GT5
  ABVA99_03830 (GlgA) [XHV52593.1]
GT28
  ABVA99_07625 [XHV51337.1]
GT35
  ABVA99_06480 (GlgP) [XHV51120.1]
GT51
  ABVA99_10315 (Pbp2A) [XHV51828.1]
  ABVA99_08660 (Pbp1A) [XHV51521.1]
  ABVA99_00765 (Pbp1B) [XHV52040.1]
GT119
  ABVA99_03710 [XHV52570.1]
  ABVA99_03360 [XHV52507.1]
PL12
  ABVA99_03455 [XHV52523.1]
CE4
  ABVA99_07180 [XHV51248.1]
CE9
  ABVA99_08830 (NagA) [XHV51554.1]
CBM34+GH13
  ABVA99_06535 [XHV51131.1]
CBM41+CBM41+CBM48+GH13
  ABVA99_01315 [XHV52140.1]
CBM41+CBM48+GH13
  ABVA99_03810 (PulA) [XHV52938.1]
CBM48+GH13
  ABVA99_03815 (GlgB) [XHV52590.1]
CBM50
  ABVA99_02715 [XHV52391.1]
CBM70+PL8
  ABVA99_03505 [XHV52533.1]

The entry described above is Streptococcus dysgalactiae subsp. equisimilis MGCS36045.